Organism: Elaeis guineensis
Source: MapMan bin assignment (PLAZA 5.0)

Genes assigned to this bin (1):
- p5.00_sc00150_p0002

MapMan bin: Cell cycle organisation > mitosis and meiosis > meiotic recombination > meiotic crossover > FIGL1-FLIP meiotic crossover regulator complex > component FLIP
Identifier: 13.3.5.5.5.2
Parent bin: Cell cycle organisation > mitosis and meiosis > meiotic recombination > meiotic crossover > FIGL1-FLIP meiotic crossover regulator complex
